Organism: Archaeoglobus sulfaticallidus PM70-1. Proteins placed by automatic annotation (unreviewed entries).

Sub-pathway: chorismate from D-erythrose 4-phosphate and phosphoenolpyruvate
Step 3 of 7: 3-dehydroquinate dehydratase (EC 4.2.1.10). Genes: aroD (Asulf_00976, N0BLB0)
  3-dehydroquinate = 3-dehydroshikimate + H2O [RHEA:21096]
Step 4 of 7: shikimate dehydrogenase (NADP(+)) (EC 1.1.1.25). Genes: aroE (Asulf_01126, N0BKT0)
  shikimate + NADP(+) = 3-dehydroshikimate + NADPH + H(+) [RHEA:17737]
Step 5 of 7: shikimate kinase (EC 2.7.1.71). Genes: aroK (Asulf_01998, N0BG22)
  shikimate + ATP = 3-phosphoshikimate + ADP + H(+) [RHEA:13121]
Step 6 of 7: 3-phosphoshikimate 1-carboxyvinyltransferase (EC 2.5.1.19). Genes: aroA (Asulf_00860, N0BF14)
  3-phosphoshikimate + phosphoenolpyruvate = 5-O-(1-carboxyvinyl)-3-phosphoshikimate + phosphate [RHEA:21256]
Step 7 of 7: chorismate synthase (EC 4.2.3.5). Genes: aroC (Asulf_00861, N0BCX7)
  5-O-(1-carboxyvinyl)-3-phosphoshikimate = chorismate + phosphate [RHEA:21020]

Pathway: chorismate biosynthesis (metabolic intermediate biosynthesis) in Archaeoglobus sulfaticallidus PM70-1.
